Organism: Amborella trichopoda
Source: MapMan bin assignment (PLAZA 5.0)

Genes assigned to this bin (1):
- ATR0733G044

MapMan bin: Multi-process regulation > phosphatidylinositol and inositol phosphate system > degradation > 5-phosphatase activities > type-IV inositol-polyphosphate 5-phosphatase
Identifier: 27.5.2.4.3
Parent bin: Multi-process regulation > phosphatidylinositol and inositol phosphate system > degradation > 5-phosphatase activities
